# Amino acid metabolism > amino acid racemization

Organism: Zea mays
Source: MapMan bin assignment (MapMan store resource 537)

Amino acid metabolism > amino acid racemization > PLP-dependent serine racemase (1):
LOC100216615

Amino acid metabolism > amino acid racemization > PLP-independent amino acid racemase (1):
LOC100285053

Identifier: 4.7
Parent bin: Amino acid metabolism
Child terms with annotated genes: Amino acid metabolism > amino acid racemization > PLP-dependent serine racemase (1); Amino acid metabolism > amino acid racemization > PLP-independent amino acid racemase (1)
